Protein glycosylation in Kocuria tytonis

Class: Protein modification. Proteins placed by automatic annotation (unreviewed entries).

Other members. Genes: C1C97_009930 (A0A495A3W2)
